Organism: Streptomyces triticagri. Proteins placed by automatic annotation (unreviewed entries).

Sub-pathway: L-histidine from 5-phospho-alpha-D-ribose 1-diphosphate
Step 1 of 9: ATP phosphoribosyltransferase (EC 2.4.2.17). Genes: hisG (DY218_23575, A0A372LZY3)
  1-(5-phospho-beta-D-ribosyl)-ATP + diphosphate = 5-phospho-alpha-D-ribose 1-diphosphate + ATP [RHEA:18473]
Step 2 of 9: phosphoribosyl-ATP diphosphatase (EC 3.6.1.31). Genes: hisE (DY218_23580, A0A372M052)
  1-(5-phospho-beta-D-ribosyl)-ATP + H2O = 1-(5-phospho-beta-D-ribosyl)-5'-AMP + diphosphate + H(+) [RHEA:22828]
Step 3 of 9: phosphoribosyl-AMP cyclohydrolase (EC 3.5.4.19); phosphoribosyl-ATP diphosphatase (EC 3.6.1.31). Genes: hisI (DY218_15135, A0A372M4P0)
  1-(5-phospho-beta-D-ribosyl)-5'-AMP + H2O = 1-(5-phospho-beta-D-ribosyl)-5-[(5-phospho-beta-D-ribosylamino)methylideneamino]imidazole-4-carboxamide [RHEA:20049]
  1-(5-phospho-beta-D-ribosyl)-ATP + H2O = 1-(5-phospho-beta-D-ribosyl)-5'-AMP + diphosphate + H(+) [RHEA:22828]
Step 4 of 9: 1-(5-phosphoribosyl)-5-[(5-phosphoribosylamino)methylideneamino]imidazole-4-carboxamide isomerase (EC 5.3.1.16); phosphoribosylanthranilate isomerase (EC 5.3.1.24). Genes: priA (DY218_15105, A0A372M5Y8)
  1-(5-phospho-beta-D-ribosyl)-5-[(5-phospho-beta-D-ribosylamino)methylideneamino]imidazole-4-carboxamide = 5-[(5-phospho-1-deoxy-D-ribulos-1-ylimino)methylamino]-1-(5-phospho-beta-D-ribosyl)imidazole-4-carboxamide [RHEA:15469]
  N-(5-phospho-beta-D-ribosyl)anthranilate = 1-(2-carboxyphenylamino)-1-deoxy-D-ribulose 5-phosphate [RHEA:21540]
Step 5 of 9: imidazole glycerol-phosphate synthase (EC 4.3.2.10). Genes: hisF (DY218_15115, A0A372M5S4)
  5-[(5-phospho-1-deoxy-D-ribulos-1-ylimino)methylamino]-1-(5-phospho-beta-D-ribosyl)imidazole-4-carboxamide + L-glutamine = D-erythro-1-(imidazol-4-yl)glycerol 3-phosphate + 5-amino-1-(5-phospho-beta-D-ribosyl)imidazole-4-carboxamide + L-glutamate + H(+) [RHEA:24793]
Step 5 of 9: imidazole glycerol-phosphate synthase (EC 4.3.2.10); glutaminase (EC 3.5.1.2). Genes: hisH (DY218_15100, A0A372M4M0)
  5-[(5-phospho-1-deoxy-D-ribulos-1-ylimino)methylamino]-1-(5-phospho-beta-D-ribosyl)imidazole-4-carboxamide + L-glutamine = D-erythro-1-(imidazol-4-yl)glycerol 3-phosphate + 5-amino-1-(5-phospho-beta-D-ribosyl)imidazole-4-carboxamide + L-glutamate + H(+) [RHEA:24793]
  L-glutamine + H2O = L-glutamate + NH4(+) [RHEA:15889]
Step 6 of 9: imidazoleglycerol-phosphate dehydratase (EC 4.2.1.19). Genes: hisB (DY218_15095, A0A372M4R9)
  D-erythro-1-(imidazol-4-yl)glycerol 3-phosphate = 3-(imidazol-4-yl)-2-oxopropyl phosphate + H2O [RHEA:11040]
Step 7 of 9: histidinol-phosphate transaminase (EC 2.6.1.9). Genes: hisC (DY218_15090, A0A372M5G9), hisC (DY218_10445, A0A372M760)
  L-histidinol phosphate + 2-oxoglutarate = 3-(imidazol-4-yl)-2-oxopropyl phosphate + L-glutamate [RHEA:23744]
Step 8 of 9: histidinol-phosphatase (EC 3.1.3.15). Genes: hisN (DY218_08740, A0A372M818)
  L-histidinol phosphate + H2O = L-histidinol + phosphate [RHEA:14465]
Step 9 of 9: histidinol dehydrogenase (EC 1.1.1.23). Genes: hisD (DY218_15085, A0A372M4Y4)
  L-histidinol + 2 NAD(+) + H2O = L-histidine + 2 NADH + 3 H(+) [RHEA:20641]

Pathway: L-histidine biosynthesis (amino-acid biosynthesis) in Streptomyces triticagri.
